EMBL GEMs Tepidimonas fonticaldi PL17: Nitrogen metabolism
Organism: Tepidimonas fonticaldi PL17
5 reactions and 4 genes.
The model file names no subsystems; reactions are grouped by the subsystem or pathway that their identifiers have in BiGG, VMH, KEGG or MetaCyc, so a group may be only a fragment of its pathway.

- Allantoin + H2O => Allantoate + H+ in the cytosol. Allantoinase (EC 3.5.2.5), encoded by WP_068610612.1.
- Cyanate + 3 H+ + Bicarbonate => 2 CO2 + Ammonium in the cytosol. Cyanate aminohydrolase (EC 4.2.1.104), encoded by WP_068606946.1.
- CO2 + 5,10-Methylenetetrahydrofolate + NADH + Ammonium => Glycine + NAD+ + 5,6,7,8-Tetrahydrofolate in the cytosol. GLYCL 2 (EC 2.1.2.10), encoded by WP_068609032.1.
- 2 H+ + Nitrate + 2 Reduced ferredoxin => H2O + Nitrite + 2 Oxidized ferredoxin in the cytosol. Ferredoxin-nitrate reductase (EC 1.7.7.2), encoded by WP_082955453.1.
- 2 H+ + H2O + (-)-Ureidoglycolate => CO2 + Glyoxylate + 2 Ammonium in the cytosol. Ureidoglycolate hydrolase (EC 3.5.3.19), no gene assigned.